DNA replication in secondary endosymbiont of Ctenarytaina eucalypti

Class: Genetic information processing. Proteins placed by automatic annotation (unreviewed entries).

Member: ribonucleoside-diphosphate reductase (EC 1.17.4.1). Genes: A359_01250 (J3YR81)
  a 2'-deoxyribonucleoside 5'-diphosphate + [thioredoxin]-disulfide + H2O = a ribonucleoside 5'-diphosphate + [thioredoxin]-dithiol [RHEA:23252]
Other members. Genes: A359_01240 (J3TEZ1)
